Organism: Humulus lupulus

Inferred computationally, by protein orthology, from the curated rice pathway; names of forms and residue numbers follow that pathway's proteins.

Steps in order:

(1) Adenosylmethionine decarboxylase
Reaction: AdoMet → CO2 + dc-AdoMet
Location: cytosol
Catalyst: Homologues of adenosinemethionine decarboxylase (LOC_Os04g42090), adenosylmethionine decarboxylase activity (EC 4.1.1.50)
Where:
  AdoMet = S-adenosyl-L-methionine zwitterion
  dc-AdoMet = S-adenosylmethioninaminium
  Homologues of adenosinemethionine decarboxylase (LOC_Os04g42090) = any of HUMLU_hap_005741F_003.g2.t1, HUMLU_hap_000113F_020.g15.t1
Next: step 2
Leads on, in another pathway, to: Spermine synthase

(2) Spermidine synthase
Reaction: Putrescine + dc-AdoMet → MTAD + SPM
Location: cytosol
Catalyst: Homologues of spermidine synthase (LOC_OS06G33710.1), spermidine synthase activity (EC 2.5.1.16)
Where:
  Putrescine = 1,4-butanediammonium
  MTAD = 5'-S-methyl-5'-thioadenosine
  SPM = spermidine(3+)
  Homologues of spermidine synthase (LOC_OS06G33710.1) = any of HUMLU_hap_003527F.g8.t1, HUMLU_hap_000154F_010.g4.t1

Members (4): HUMLU_hap_000113F_020.g15.t1, HUMLU_hap_000154F_010.g4.t1, HUMLU_hap_003527F.g8.t1, HUMLU_hap_005741F_003.g2.t1

These steps make up the pathway: Spermidine biosynthesis
Plant Reactome R-HLH-1119343; GO: spermidine biosynthetic process (GO:0008295)

Part of: Amine and polyamine biosynthesis